Heme O biosynthesis in Owenweeksia hongkongensis DSM 17368

Class: Porphyrin-containing compound metabolism. Proteins placed by automatic annotation (unreviewed entries).

Sub-pathway: heme O from protoheme
Step 1 of 1: heme o synthase (EC 2.5.1.141). Genes: ctaB (Oweho_1907, G8R296)
  heme b + (2E,6E)-farnesyl diphosphate + H2O = Fe(II)-heme o + diphosphate [RHEA:28070]
